# Vandammella animalimorsus SK20231019-0001

Carbohydrate-active enzymes of this genome, by CAZy family (locus or protein name [GenBank protein]).
Taxonomy ID: 2029117
Lineage: cellular organisms; Bacteria; Pseudomonadati; Pseudomonadota; Betaproteobacteria; Burkholderiales; Comamonadaceae; Vandammella
Glycoside Hydrolases (GH) in 12 proteins; GlycosylTransferases (GT) in 29 proteins; Carbohydrate Esterases (CE) in 2 proteins; Carbohydrate-Binding Modules (CBM) in 4 proteins

GH3
  ABFV80_000500 (NagZ) [XBC85283.1]
GH23
  ABFV80_000979 [XBC86313.1]
  ABFV80_002032 [XBC83813.1]
  ABFV80_002317 (fragment) [XBC84074.1]
  ABFV80_000630 [XBC85398.1]
GH23+CBM50
  ABFV80_001688 [XBC83492.1]
GH24
  ABFV80_002314 (fragment) [XBC84071.1]
GH102
  ABFV80_002838 [XBC84549.1]
GH103
  ABFV80_002407 (MltB) [XBC84162.1]
GHnc
  ABFV80_000719 [XBC85483.1]
  ABFV80_000437 (MltG) [XBC86287.1]
GT2
  ABFV80_002276 [XBC84037.1]
  ABFV80_002470 [XBC84220.1]
  ABFV80_001693 (PgaC) (fragment) [XBC83497.1]
  ABFV80_002390 [XBC84146.1]
  ABFV80_000135 [XBC84954.1]
  ABFV80_002728 [XBC84450.1]
  ABFV80_002791 [XBC84509.1]
  ABFV80_000945 [XBC85694.1]
GT2+GTnc
  ABFV80_002790 [XBC84508.1]
GT4
  ABFV80_000836 [XBC85594.1]
  ABFV80_000125 [XBC84945.1]
  ABFV80_002480 [XBC84229.1]
  ABFV80_000136 [XBC84955.1]
  ABFV80_002481 [XBC84230.1]
  ABFV80_002389 [XBC84145.1]
GT4+GT4+GT4
  ABFV80_000141 [XBC84960.1]
GT19
  ABFV80_000081 (LpxB) [XBC84905.1]
GT28
  ABFV80_001986 (MurG) [XBC83771.1]
GT30
  ABFV80_000643 [XBC85411.1]
GT51
  ABFV80_000636 [XBC85404.1]
  ABFV80_000152 (MtgA) [XBC86268.1]
GT89
  ABFV80_000279 [XBC85086.1]
GT104
  ABFV80_000097 (EarP) [XBC84918.1]
GT119
  ABFV80_001702 (RodA) [XBC83505.1]
  ABFV80_001987 (FtsW) [XBC83772.1]
GT121
  ABFV80_002727 [XBC84449.1]
  ABFV80_002388 [XBC84144.1]
GTnc
  ABFV80_000834 (fragment) [XBC85592.1]
CE4+GH153
  ABFV80_001692 (PgaB) [XBC83496.1]
CE11
  ABFV80_001980 (LpxC) [XBC83765.1]
CBM50
  ABFV80_002021 (LysM) [XBC83802.1]
  ABFV80_000525 [XBC85304.1]
  ABFV80_000291 [XBC85095.1]